Pathway: Citrate cycle (TCA cycle) - Caulobacter mirabilis
KEGG pathway cmb00020
Organism: Caulobacter mirabilis (Prokaryotes > Bacteria > Alphaproteobacteria > Caulobacter)
Projected from a reference pathway through KEGG orthologs, so not all of it need apply to this organism.
Class: Metabolism > Carbohydrate metabolism

The citrate cycle (TCA cycle, Krebs cycle) is an important aerobic pathway for the final steps of the oxidation of carbohydrates and fatty acids. The cycle starts with acetyl-CoA, the activated form of acetate, derived from glycolysis and pyruvate oxidation for carbohydrates and from beta oxidation of fatty acids. The two-carbon acetyl group in acetyl-CoA is transferred to the four-carbon compound of oxaloacetate to form the six-carbon compound of citrate. In a series of reactions two carbons in citrate are oxidized to CO2 and the reaction pathway supplies NADH for use in the oxidative phosphorylation and other metabolic processes. The pathway also supplies important precursor metabolites including 2-oxoglutarate. At the end of the cycle the remaining four-carbon part is transformed back to oxaloacetate. According to the genome sequence data, many organisms seem to lack genes for the full cycle, but contain genes for specific segments.

[Citrate cycle (TCA cycle, Krebs cycle) (module M00009, complete in this genome)]
(1) Acetyl-CoA + Oxaloacetate <=> Citrate. Citrate + CoA <=> Acetyl-CoA + H2O + Oxaloacetate (R00351, EC 2.3.3.1). Catalysed by citrate synthase: gltA (CSW64_10740), CSW64_21595, CSW64_21600.
(2) Citrate <=> Isocitrate. Citrate <=> cis-Aconitate + H2O (R01325, EC 4.2.1.3). Catalysed by aconitate hydratase: acnA (CSW64_19810). Then: Isocitrate <=> cis-Aconitate + H2O (R01900, EC 4.2.1.3). Catalysed by aconitate hydratase: acnA. Alternatively: Citrate <=> Isocitrate (R01324, EC 4.2.1.3). Catalysed by aconitate hydratase: acnA.
(3) Isocitrate => 2-Oxoglutarate. Isocitrate + NADP+ <=> Oxalosuccinate + NADPH + H+ (R01899, EC 1.1.1.42). Catalysed by isocitrate dehydrogenase: CSW64_06095. Then: Oxalosuccinate <=> 2-Oxoglutarate + CO2 (R00268, EC 1.1.1.42). Catalysed by isocitrate dehydrogenase: CSW64_06095. Alternatively: Isocitrate + NADP+ <=> 2-Oxoglutarate + CO2 + NADPH + H+ (R00267, EC 1.1.1.42). Catalysed by isocitrate dehydrogenase: CSW64_06095. Alternatively: Isocitrate + NAD+ <=> 2-Oxoglutarate + CO2 + NADH + H+ (R00709, EC 1.1.1.41). Catalysed by isocitrate dehydrogenase (NAD+): CSW64_13430.
(4) 2-Oxoglutarate + Enzyme N6-(lipoyl)lysine => [Dihydrolipoyllysine-residue succinyltransferase] S-succinyldihydrolipoyllysine. 2-Oxoglutarate + Thiamin diphosphate <=> 3-Carboxy-1-hydroxypropyl-ThPP + CO2 (R00621, EC 1.2.4.2). Catalysed by 2-oxoglutarate dehydrogenase E1 component: sucA (CSW64_19980). Then: 3-Carboxy-1-hydroxypropyl-ThPP + Enzyme N6-(lipoyl)lysine <=> [Dihydrolipoyllysine-residue succinyltransferase] S-succinyldihydrolipoyllysine + Thiamin diphosphate (R03316, EC 1.2.4.2). Catalysed by 2-oxoglutarate dehydrogenase E1 component: sucA. Alternatively: 2-Oxoglutarate + Enzyme N6-(lipoyl)lysine <=> [Dihydrolipoyllysine-residue succinyltransferase] S-succinyldihydrolipoyllysine + CO2 (R01700, EC 1.2.4.2). Catalysed by 2-oxoglutarate dehydrogenase E1 component: sucA.
(5) [Dihydrolipoyllysine-residue succinyltransferase] S-succinyldihydrolipoyllysine <=> Succinyl-CoA + Enzyme N6-(dihydrolipoyl)lysine. Succinyl-CoA + Enzyme N6-(dihydrolipoyl)lysine <=> CoA + [Dihydrolipoyllysine-residue succinyltransferase] S-succinyldihydrolipoyllysine (R02570, EC 2.3.1.61). Catalysed by 2-oxoglutarate dehydrogenase E2 component (dihydrolipoamide succinyltransferase): CSW64_19985.
(6) Enzyme N6-(dihydrolipoyl)lysine <=> Enzyme N6-(lipoyl)lysine. Enzyme N6-(dihydrolipoyl)lysine + NAD+ <=> Enzyme N6-(lipoyl)lysine + NADH + H+ (R07618, EC 1.8.1.4). Catalysed by dihydrolipoyl dehydrogenase: CSW64_20010, lpdA (CSW64_11550).
  Alternative to steps 4-5: 2-Oxoglutarate <=> Succinyl-CoA. 2 Reduced ferredoxin + Succinyl-CoA + CO2 + 2 H+ <=> 2 Oxidized ferredoxin + 2-Oxoglutarate + CoA (R01197, EC 1.2.7.11, 1.2.7.3). Catalysed by 2-oxoglutarate/2-oxoacid ferredoxin oxidoreductase subunit alpha: CSW64_17735; 2-oxoglutarate/2-oxoacid ferredoxin oxidoreductase subunit beta: CSW64_17730.
(7) Succinyl-CoA <=> Succinate. ATP + Succinate + CoA <=> ADP + Orthophosphate + Succinyl-CoA (R00405, EC 6.2.1.5). Catalysed by succinyl-CoA synthetase alpha subunit: CSW64_19975; succinyl-CoA synthetase beta subunit: CSW64_19970. Alternatively: Succinyl-CoA + Acetate <=> Acetyl-CoA + Succinate (R10343, EC 2.8.3.18). Catalysed by succinyl-CoA:acetate CoA-transferase: CSW64_15845.
(8) Succinate <=> Fumarate. Quinone + Succinate <=> Hydroquinone + Fumarate (R02164, EC 1.3.5.1). Catalysed by succinate dehydrogenase flavoprotein subunit: CSW64_21200; succinate dehydrogenase iron-sulfur subunit: CSW64_21210; succinate dehydrogenase cytochrome b subunit: sdhC (CSW64_21190); succinate dehydrogenase membrane anchor subunit: sdhD (CSW64_21195).
(9) Fumarate <=> (S)-Malate. (S)-Malate <=> Fumarate + H2O (R01082, EC 4.2.1.2). Catalysed by fumarate hydratase, class II: fumC (CSW64_07725).
(10) (S)-Malate <=> Oxaloacetate. (S)-Malate + NAD+ <=> Oxaloacetate + NADH + H+ (R00342, EC 1.1.1.37). Catalysed by malate dehydrogenase: mdh (CSW64_19915).

[Pyruvate oxidation, pyruvate => acetyl-CoA (module M00307, complete in this genome)]
(1) Pyruvate + Thiamin diphosphate => 2-(alpha-Hydroxyethyl)thiamine diphosphate. Pyruvate + Thiamin diphosphate <=> 2-(alpha-Hydroxyethyl)thiamine diphosphate + CO2 (R00014, EC 1.2.4.1). Catalysed by pyruvate dehydrogenase E1 component subunit alpha: pdhA (CSW64_11570); pyruvate dehydrogenase E1 component subunit beta: CSW64_11565; pyruvate dehydrogenase E1 component: CSW64_08945.
(2) 2-(alpha-Hydroxyethyl)thiamine diphosphate + Enzyme N6-(lipoyl)lysine <=> [Dihydrolipoyllysine-residue acetyltransferase] S-acetyldihydrolipoyllysine + Thiamin diphosphate (R03270, EC 1.2.4.1). Catalysed by pyruvate dehydrogenase E1 component subunit alpha: pdhA; pyruvate dehydrogenase E1 component subunit beta: CSW64_11565; pyruvate dehydrogenase E1 component: CSW64_08945.
(3) [Dihydrolipoyllysine-residue acetyltransferase] S-acetyldihydrolipoyllysine <=> Acetyl-CoA + Enzyme N6-(dihydrolipoyl)lysine. Acetyl-CoA + Enzyme N6-(dihydrolipoyl)lysine <=> CoA + [Dihydrolipoyllysine-residue acetyltransferase] S-acetyldihydrolipoyllysine (R02569, EC 2.3.1.12). Catalysed by pyruvate dehydrogenase E2 component (dihydrolipoyllysine-residue acetyltransferase): CSW64_11555.
  Alternative to steps 1-3: Pyruvate => Acetyl-CoA. Pyruvate + CoA + NAD+ <=> Acetyl-CoA + CO2 + NADH + H+ (R00209, EC 1.2.1.104). Catalysed by pyruvate dehydrogenase E1 component subunit alpha: pdhA; pyruvate dehydrogenase E1 component subunit beta: CSW64_11565; pyruvate dehydrogenase E1 component: CSW64_08945; dihydrolipoyl dehydrogenase: CSW64_20010, lpdA; pyruvate dehydrogenase E2 component (dihydrolipoyllysine-residue acetyltransferase): CSW64_11555. Alternatively: 2 Reduced ferredoxin + Acetyl-CoA + CO2 + 2 H+ <=> 2 Oxidized ferredoxin + Pyruvate + CoA (R01196, EC 1.2.7.11). Catalysed by 2-oxoglutarate/2-oxoacid ferredoxin oxidoreductase subunit alpha: CSW64_17735; 2-oxoglutarate/2-oxoacid ferredoxin oxidoreductase subunit beta: CSW64_17730.
(4) Enzyme N6-(dihydrolipoyl)lysine <=> Enzyme N6-(lipoyl)lysine. Reaction R07618 (CSW64_20010, lpdA), as in step 6 of module M00009.

[Further reactions]
  Oxaloacetate => Phosphoenolpyruvate. GTP + Oxaloacetate <=> GDP + Phosphoenolpyruvate + CO2 (R00431, EC 4.1.1.32). Catalysed by phosphoenolpyruvate carboxykinase (GTP): CSW64_07965.
  Oxaloacetate => Phosphoenolpyruvate. ITP + Oxaloacetate <=> IDP + Phosphoenolpyruvate + CO2 (R00726, EC 4.1.1.32). Catalysed by phosphoenolpyruvate carboxykinase (GTP): CSW64_07965.

[Compounds on the reference map, across all species]
Pyruvate; Acetyl-CoA; 2-Oxoglutarate; Oxaloacetate; Succinate; Thiamin diphosphate; Phosphoenolpyruvate; Succinyl-CoA; Fumarate; (S)-Malate; Citrate; Isocitrate; cis-Aconitate; 2-(alpha-Hydroxyethyl)thiamine diphosphate; Oxalosuccinate; 3-Carboxy-1-hydroxypropyl-ThPP; Enzyme N6-(lipoyl)lysine; Enzyme N6-(dihydrolipoyl)lysine; [Dihydrolipoyllysine-residue succinyltransferase] S-succinyldihydrolipoyllysine; [Dihydrolipoyllysine-residue acetyltransferase] S-acetyldihydrolipoyllysine

[Modules complete in this genome]
  Citrate cycle, first carbon oxidation, oxaloacetate => 2-oxoglutarate (M00010)
  Citrate cycle, second carbon oxidation, 2-oxoglutarate => oxaloacetate (M00011)
  Gluconeogenesis, oxaloacetate => fructose-6P (M00003)
  Citrate cycle (TCA cycle, Krebs cycle) (M00009)
  Pyruvate oxidation, pyruvate => acetyl-CoA (M00307)

[Related pathways]
  Glycolysis / Gluconeogenesis; Ascorbate and aldarate metabolism; Fatty acid biosynthesis; Fatty acid degradation; Oxidative phosphorylation; Arginine biosynthesis; Alanine, aspartate and glutamate metabolism; Valine, leucine and isoleucine degradation; Tyrosine metabolism; D-Amino acid metabolism; Glyoxylate and dicarboxylate metabolism
